Porphyrin metabolism - Francisella philomiragia GA01-2794
KEGG pathway fpz00860
Organism: Francisella philomiragia GA01-2794 (Prokaryotes > Bacteria > other Gammaproteobacteria > Francisella)
Projected from a reference pathway through KEGG orthologs, so not all of it need apply to this organism.
Class: Metabolism > Metabolism of cofactors and vitamins

Porphyrins are a group of chemical compounds with the backbone ring structure consisting of four linked pyrrole units. Metal complexes of porphyrins, as well as those of corrinoids with the one-carbon shorter ring structure, play important biological roles. They include iron-containing heme, magnesium-containing chlorophyll, nickel-containing coenzyme F430 and cobalt-containing cobamide (such as vitamin B12 coenzyme) as shown in this map.

Heme biosynthesis, plants and bacteria, glutamate => heme (module M00121, partly present):
(1) L-Glutamate => L-Glutamyl-tRNA(Glu). tRNA(Glu) + L-Glutamate + ATP <=> L-Glutamyl-tRNA(Glu) + Diphosphate + AMP (R05578, EC 6.1.1.17). Catalysed by glutamyl-tRNA synthetase: gltX (LA55_202).
(2) L-Glutamyl-tRNA(Glu) => (S)-4-Amino-5-oxopentanoate. L-Glutamyl-tRNA(Glu) + NADPH + H+ <=> (S)-4-Amino-5-oxopentanoate + tRNA(Glu) + NADP+ (R04109, EC 1.2.1.70). Catalysed by glutamyl-tRNA reductase: hemA (LA55_1813).
(3) (S)-4-Amino-5-oxopentanoate => 5-Aminolevulinate. 5-Aminolevulinate <=> (S)-4-Amino-5-oxopentanoate (R02272, EC 5.4.3.8). Catalysed by glutamate-1-semialdehyde 2,1-aminomutase: hemL (LA55_969).
(4) 5-Aminolevulinate => Porphobilinogen. 2 5-Aminolevulinate <=> Porphobilinogen + 2 H2O (R00036, EC 4.2.1.24). Catalysed by porphobilinogen synthase: LA55_557.
(5) Porphobilinogen => Hydroxymethylbilane. 4 Porphobilinogen + H2O <=> Hydroxymethylbilane + 4 Ammonia (R00084, EC 2.5.1.61). Catalysed by hydroxymethylbilane synthase: hemC (LA55_108).
(6) Hydroxymethylbilane => Uroporphyrinogen III. Hydroxymethylbilane <=> Uroporphyrinogen III + H2O (R03165, EC 4.2.1.75). Catalysed by uroporphyrinogen-III synthase: LA55_1559.
(7) Uroporphyrinogen III => Coproporphyrinogen III. Uroporphyrinogen III <=> Coproporphyrinogen III + 4 CO2 (R03197, EC 4.1.1.37). Catalysed by uroporphyrinogen decarboxylase: hemE (LA55_1939).
(8) Coproporphyrinogen III => Protoporphyrinogen IX. Coproporphyrinogen III + Oxygen <=> Protoporphyrinogen IX + 2 CO2 + 2 H2O (R03220, EC 1.3.3.3). Catalysed by coproporphyrinogen III oxidase: hemF (LA55_908).
(9) Protoporphyrinogen IX => Protoporphyrin. Reaction R03222 or R09489 or R12605. No gene is listed for this step.
(10) Protoporphyrin => Heme. Protoporphyrin + Fe2+ <=> Heme + 2 H+ (R00310, EC 4.98.1.1). Catalysed by protoporphyrin/coproporphyrin ferrochelatase: hemH (LA55_1182).

Further reactions:
  Coproporphyrin III => Fe-coproporphyrin III. Fe-coproporphyrin III + 2 H+ <=> Coproporphyrin III + Fe2+ (R11329, EC 4.99.1.9). Catalysed by protoporphyrin/coproporphyrin ferrochelatase: hemH.
  Fe-coproporphyrin III => Heme. Fe-coproporphyrin III + 2 S-Adenosyl-L-methionine <=> Heme + 2 CO2 + 2 5'-Deoxyadenosine + 2 L-Methionine (R12002, EC 1.3.98.6). Catalysed by AdoMet-dependent heme synthase: LA55_1131.
  Uroporphyrinogen I => Coproporphyrinogen I. Uroporphyrinogen I <=> Coproporphyrinogen I + 4 CO2 (R04972, EC 4.1.1.37). Catalysed by uroporphyrinogen decarboxylase: hemE.
